Phosphatidylglycerol biosynthesis in Trinickia caryophylli

Class: Phospholipid metabolism. Proteins placed by automatic annotation (unreviewed entries).

Sub-pathway: phosphatidylglycerol from CDP-diacylglycerol
Step 2 of 2: phosphatidylglycerophosphatase (EC 3.1.3.27). Genes: SAMN06295900_10181 (A0A1X7CAT5)
  a 1,2-diacyl-sn-glycero-3-phospho-(1'-sn-glycero-3'-phosphate) + H2O = a 1,2-diacyl-sn-glycero-3-phospho-(1'-sn-glycerol) + phosphate [RHEA:33751]
